Organism: Marinobacter oulmenensis. Proteins placed by automatic annotation (unreviewed entries).

Member: UDP-glucose 4-epimerase (EC 5.1.3.2). Genes: HNR38_001231 (A0A840U6L2)
  UDP-alpha-D-glucose = UDP-alpha-D-galactose [RHEA:22168]

Pathway: galactose metabolism (carbohydrate metabolism) in Marinobacter oulmenensis.
